MapMan bin: Vesicle trafficking > post-Golgi trafficking > target membrane fusion > membrane fusion complexes > R-type SNARE longin components > YKT6-group component
Species: Micromonas commoda
Database: MapMan bin assignment (PLAZA 5.0)
Identifier: 22.3.5.1.5.2
Parent bin: Vesicle trafficking > post-Golgi trafficking > target membrane fusion > membrane fusion complexes > R-type SNARE longin components

Genes assigned to this bin (1):
- MCO13G211
